EMBL GEMs Erythrobacter atlanticus s21 N3: Purine and Pyrimidine Biosynthesis
Organism: Erythrobacter atlanticus s21 N3
24 reactions and 22 genes.
The model file names no subsystems; reactions are grouped by the subsystem or pathway that their identifiers have in BiGG, VMH, KEGG or MetaCyc, so a group may be only a fragment of its pathway.

reaction | equation | compartment | EC | gene rule | PMID
Adenylosuccinate synthase | L-Aspartate + GTP + IMP -> N6-(1,2-Dicarboxyethyl)-AMP + GDP + 2 H+ + Phosphate | cytosol | 6.3.4.4 | WP_048885262.1 | -
Adenylsuccinate lyase | N6-(1,2-Dicarboxyethyl)-AMP <-> AMP + Fumarate | cytosol | 4.3.2.2 | WP_048885455.1 | -
Adenylosuccinate lyase | (S)-2-[5-Amino-1-(5-phospho-D-ribosyl)imidazole-4-carboxamido]succinate <-> 5-Amino-1-(5-Phospho-D-ribosyl)imidazole-4-carboxamide + Fumarate | cytosol | 4.3.2.2 | WP_048885455.1 | -
Phosphoribosylaminoimidazolecarboxamide formyltransferase | 10-Formyltetrahydrofolate + 5-Amino-1-(5-Phospho-D-ribosyl)imidazole-4-carboxamide <-> 5-Formamido-1-(5-phospho-D-ribosyl)imidazole-4-carboxamide + 5,6,7,8-Tetrahydrofolate | cytosol | 2.1.2.3 | WP_048884518.1 | -
IMP cyclohydrolase | H2O + IMP <-> 5-Formamido-1-(5-phospho-D-ribosyl)imidazole-4-carboxamide | cytosol | 3.5.4.10 | WP_048884518.1 | -
Phosphoribosylglycinamide formyltransferase | 10-Formyltetrahydrofolate + N1-(5-Phospho-D-ribosyl)glycinamide <-> N2-Formyl-N1-(5-phospho-D-ribosyl)glycinamide + H+ + 5,6,7,8-Tetrahydrofolate | cytosol | 2.1.2.2 | WP_048886042.1 | -
Phosphoribosylformylglycinamidine synthase | ATP + N2-Formyl-N1-(5-phospho-D-ribosyl)glycinamide + L-Glutamine + H2O -> ADP + 2-(Formamido)-N1-(5-phospho-D-ribosyl)acetamidine + L-Glutamate + H+ + Phosphate | cytosol | 6.3.5.3 | WP_048885897.1 or WP_048886946.1 | -
Phosphoribosylaminoimidazole synthase | ATP + 2-(Formamido)-N1-(5-phospho-D-ribosyl)acetamidine -> ADP + 5-amino-1-(5-phospho-D-ribosyl)imidazole + 2 H+ + Phosphate | cytosol | 6.3.3.1 | WP_048886041.1 | -
Phosphoribosylaminoimidazole carboxylase | 5-amino-1-(5-phospho-D-ribosyl)imidazole + ATP + Bicarbonate -> 5-phosphoribosyl-5-carboxyaminoimidazole + ADP + H+ + Phosphate | cytosol | 6.3.4.18 | WP_048886645.1 | -
Phosphoribosylaminoimidazole carboxylase (mutase rxn) | 5-amino-1-(5-phospho-D-ribosyl)imidazole-4-carboxylate <-> 5-phosphoribosyl-5-carboxyaminoimidazole | cytosol | 5.4.99.18 | WP_082863866.1 | -
Aspartate carbamoyltransferase | L-Aspartate + Carbamoyl phosphate -> N-Carbamoyl-L-aspartate + H+ + Phosphate | cytosol | 2.1.3.2 | WP_048885174.1 | -
Dihydroorotase | (S)-Dihydroorotate + H2O <-> N-Carbamoyl-L-aspartate + H+ | cytosol | 3.5.2.3 | WP_048884512.1 or WP_048885175.1 or WP_048886800.1 | -
CTP synthase (glutamine) | ATP + L-Glutamine + H2O + UTP -> ADP + CTP + L-Glutamate + 2 H+ + Phosphate | cytosol | 6.3.4.2 | WP_048885760.1 | -
Dihydoorotic acid dehydrogenase (quinone8) | (S)-Dihydroorotate + Ubiquinone-8 -> Orotate + Ubiquinol-8 | cytosol | - | WP_048884560.1 | -
Orotate phosphoribosyltransferase | Orotidine 5'-phosphate + Diphosphate <-> Orotate + 5-Phospho-alpha-D-ribose 1-diphosphate | cytosol | 2.4.2.10 | WP_048885274.1 | -
Glutamine phosphoribosyldiphosphate amidotransferase | L-Glutamine + H2O + 5-Phospho-alpha-D-ribose 1-diphosphate -> L-Glutamate + Diphosphate + 5-Phospho-beta-D-ribosylamine | cytosol | 2.4.2.14 | WP_048885521.1 | -
Phosphoribosylglycinamide synthase | ATP + Glycine + 5-Phospho-beta-D-ribosylamine <-> ADP + N1-(5-Phospho-D-ribosyl)glycinamide + H+ + Phosphate | cytosol | 6.3.4.13 | WP_048884547.1 or WP_048886041.1 | -
Dihydroorotic acid (menaquinone-8) | (S)-Dihydroorotate + Menaquinone 8 -> Menaquinol 8 + Orotate | cytosol | - | WP_048884560.1 | -
Dihydoorotic acid dehydrogenase  irreversible | (S)-Dihydroorotate + O2 -> Hydrogen peroxide + Orotate | cytosol | 1.3.99.11 | WP_048884560.1 | -
IMP dehydrogenase | H2O + IMP + NAD+ -> H+ + NADH + Xanthosine 5'-phosphate | cytosol | 1.1.1.205 | WP_048885508.1 | -
GMP synthase | ATP + Ammonium + Xanthosine 5'-phosphate -> AMP + GMP + 2 H+ + Diphosphate | cytosol | 6.3.5.2 | WP_048884409.1 | -
GMP synthase | ATP + L-Glutamine + H2O + Xanthosine 5'-phosphate -> AMP + L-Glutamate + GMP + 2 H+ + Diphosphate | cytosol | 6.3.5.2 | WP_048884409.1 | -
Orotidine-5'-phosphate decarboxylase | H+ + Orotidine 5'-phosphate -> CO2 + UMP | cytosol | 4.1.1.23 | WP_048885454.1 | -
Phosphoribosylaminoimidazolesuccinocarboxamide synthase | 5-amino-1-(5-phospho-D-ribosyl)imidazole-4-carboxylate + L-Aspartate + ATP -> (S)-2-[5-Amino-1-(5-phospho-D-ribosyl)imidazole-4-carboxamido]succinate + ADP + H+ + Phosphate | cytosol | 6.3.2.6 | WP_048886027.1 | -

Genes: WP_048885455.1, WP_048885262.1, WP_048884518.1, WP_048886645.1, WP_082863866.1, WP_048885174.1, WP_048885760.1, WP_048884560.1, WP_048884512.1, WP_048885175.1, WP_048886800.1, WP_048886042.1, WP_048885521.1, WP_048884409.1, WP_048885508.1, WP_048885454.1, WP_048885274.1, WP_048884547.1, WP_048886041.1, WP_048886027.1, WP_048885897.1, WP_048886946.1